Peptidoglycan biosynthesis in Streptomyces laurentii

Class: Cell wall biogenesis. Proteins placed by automatic annotation (unreviewed entries).

Member: D-alanine--D-alanine ligase (EC 6.3.2.4). Genes: ddl (SLA_5462, A0A160P5R9)
  2 D-alanine + ATP = D-alanyl-D-alanine + ADP + phosphate + H(+) [RHEA:11224]
Member: UDP-N-acetylmuramate dehydrogenase (EC 1.3.1.98). Genes: murB (SLA_2430, A0A160NX39), murB (SLA_4507, A0A169NTZ7)
  UDP-N-acetyl-alpha-D-muramate + NADP(+) = UDP-N-acetyl-3-O-(1-carboxyvinyl)-alpha-D-glucosamine + NADPH + H(+) [RHEA:12248]
Member: UDP-N-acetylmuramoyl-L-alanine--D-glutamate ligase (EC 6.3.2.9). Genes: murD (SLA_1676, A0A160NWW6)
  UDP-N-acetyl-alpha-D-muramoyl-L-alanine + D-glutamate + ATP = UDP-N-acetyl-alpha-D-muramoyl-L-alanyl-D-glutamate + ADP + phosphate + H(+) [RHEA:16429]
Member: UDP-N-acetylglucosamine 1-carboxyvinyltransferase (EC 2.5.1.7). Genes: murA (SLA_2688, A0A160NXP5)
  phosphoenolpyruvate + UDP-N-acetyl-alpha-D-glucosamine = UDP-N-acetyl-3-O-(1-carboxyvinyl)-alpha-D-glucosamine + phosphate [RHEA:18681]
Member: UDP-N-acetylmuramate--L-alanine ligase (EC 6.3.2.8). Genes: murC (SLA_5932, A0A160P6Z8)
  UDP-N-acetyl-alpha-D-muramate + L-alanine + ATP = UDP-N-acetyl-alpha-D-muramoyl-L-alanine + ADP + phosphate + H(+) [RHEA:23372]
Member: UDP-N-acetylmuramoyl-L-alanyl-D-glutamate--2,6-diaminopimelate ligase (EC 6.3.2.13). Genes: murE (SLA_1679, A0A160NVF1)
  UDP-N-acetyl-alpha-D-muramoyl-L-alanyl-D-glutamate + meso-2,6-diaminopimelate + ATP = UDP-N-acetyl-alpha-D-muramoyl-L-alanyl-gamma-D-glutamyl-meso-2,6-diaminopimelate + ADP + phosphate + H(+) [RHEA:23676]
Member: UDP-N-acetylmuramoyl-tripeptide--D-alanyl-D-alanine ligase (EC 6.3.2.10). Genes: murF (SLA_1678, A0A160NX49)
  D-alanyl-D-alanine + UDP-N-acetyl-alpha-D-muramoyl-L-alanyl-gamma-D-glutamyl-meso-2,6-diaminopimelate + ATP = UDP-N-acetyl-alpha-D-muramoyl-L-alanyl-gamma-D-glutamyl-meso-2,6-diaminopimeloyl-D-alanyl-D-alanine + ADP + phosphate + H(+) [RHEA:28374]
Member: phospho-N-acetylmuramoyl-pentapeptide-transferase (EC 2.7.8.13). Genes: mraY (SLA_1677, A0A160NX61)
  UDP-N-acetyl-alpha-D-muramoyl-L-alanyl-gamma-D-glutamyl-meso-2,6-diaminopimeloyl-D-alanyl-D-alanine + di-trans,octa-cis-undecaprenyl phosphate = di-trans,octa-cis-undecaprenyl diphospho-N-acetyl-alpha-D-muramoyl-L-alanyl-D-glutamyl-meso-2,6-diaminopimeloyl-D-alanyl-D-alanine + UMP [RHEA:28386]
Member: undecaprenyldiphospho-muramoylpentapeptide beta-N-acetylglucosaminyltransferase (EC 2.4.1.227). Genes: murG (SLA_1674, A0A161JH48)
  di-trans,octa-cis-undecaprenyl diphospho-N-acetyl-alpha-D-muramoyl-L-alanyl-D-glutamyl-meso-2,6-diaminopimeloyl-D-alanyl-D-alanine + UDP-N-acetyl-alpha-D-glucosamine = di-trans,octa-cis-undecaprenyl diphospho-[N-acetyl-alpha-D-glucosaminyl-(1->4)]-N-acetyl-alpha-D-muramoyl-L-alanyl-D-glutamyl-meso-2,6-diaminopimeloyl-D-alanyl-D-alanine + UDP + H(+) [RHEA:31227]
Member: lipid II isoglutaminyl synthase (glutamine-hydrolyzing) (EC 6.3.5.13); glutaminase (EC 3.5.1.2). Genes: gatD (SLA_0726, A0A160NVN4)
  beta-D-GlcNAc-(1->4)-Mur2Ac(oyl-L-Ala-gamma-D-Glu-L-Lys-D-Ala-D-Ala)-di-trans,octa-cis-undecaprenyl diphosphate + L-glutamine + ATP + H2O = beta-D-GlcNAc-(1->4)-Mur2Ac(oyl-L-Ala-D-isoglutaminyl-L-Lys-D-Ala-D-Ala)-di-trans,octa-cis-undecaprenyl diphosphate + L-glutamate + ADP + phosphate + H(+) [RHEA:57928]
  L-glutamine + H2O = L-glutamate + NH4(+) [RHEA:15889]
Member: lipid II isoglutaminyl synthase (glutamine-hydrolyzing) (EC 6.3.5.13). Genes: murT (SLA_0725, A0A160NTA5)
  beta-D-GlcNAc-(1->4)-Mur2Ac(oyl-L-Ala-gamma-D-Glu-L-Lys-D-Ala-D-Ala)-di-trans,octa-cis-undecaprenyl diphosphate + L-glutamine + ATP + H2O = beta-D-GlcNAc-(1->4)-Mur2Ac(oyl-L-Ala-D-isoglutaminyl-L-Lys-D-Ala-D-Ala)-di-trans,octa-cis-undecaprenyl diphosphate + L-glutamate + ADP + phosphate + H(+) [RHEA:57928]
  beta-D-GlcNAc-(1->4)-Mur2Ac(oyl-L-Ala-gamma-D-Glu-L-Lys-D-Ala-D-Ala)-di-trans,octa-cis-undecaprenyl diphosphate + ATP = beta-D-GlcNAc-(1->4)-Mur2Ac(oyl-L-Ala-gamma-D-O-P-Glu-L-Lys-D-Ala-D-Ala)-di-trans,octa-cis-undecaprenyl diphosphate + ADP [RHEA:59488]
  beta-D-GlcNAc-(1->4)-Mur2Ac(oyl-L-Ala-gamma-D-O-P-Glu-L-Lys-D-Ala-D-Ala)-di-trans,octa-cis-undecaprenyl diphosphate + NH4(+) = beta-D-GlcNAc-(1->4)-Mur2Ac(oyl-L-Ala-D-isoglutaminyl-L-Lys-D-Ala-D-Ala)-di-trans,octa-cis-undecaprenyl diphosphate + phosphate + H(+) [RHEA:57932]
Other members. Genes: SLA_1742 (A0A160NXY4), SLA_2016 (A0A160NYI4), SLA_5348 (A0A160P3P2), SLA_4802 (A0A160P441), SLA_4731 (A0A160P442), SLA_4754 (A0A169NW94), SLA_5347 (A0A169P276)
